Nucleotide excision repair - Micrococcus porci
KEGG pathway mpor03420
Organism: Micrococcus porci (Prokaryotes > Bacteria > Actinomycetota > Micrococcus)
The steps and any description are KEGG's general ones. This genome's genes are matched to them by orthology.
Class: Genetic Information Processing > Replication and repair

Nucleotide excision repair (NER) is a mechanism to recognize and repair bulky DNA damage caused by compounds, environmental carcinogens, and exposure to UV-light. In humans hereditary defects in the NER pathway are linked to at least three diseases: xeroderma pigmentosum (XP), Cockayne syndrome (CS), and trichothiodystrophy (TTD). The repair of damaged DNA involves at least 30 polypeptides within two different sub-pathways of NER known as transcription-coupled repair (TCR-NER) and global genome repair (GGR-NER). TCR refers to the expedited repair of lesions located in the actively transcribed strand of genes by RNA polymerase II (RNAP II). In GGR-NER the first step of damage recognition involves XPC-hHR23B complex together with XPE complex (in prokaryotes, uvrAB complex). The following steps of GGR-NER and TCR-NER are similar.

Genes:
* mfd (KW076_11530): transcription-repair coupling factor [K03723; EC 5.6.2.4]
* uvrA (KW076_08390): excinuclease ABC subunit UvrA [K03701]
* uvrB (KW076_08430): excinuclease ABC subunit B [K03702]
* uvrC (KW076_08380): excinuclease ABC subunit UvrC [K03703]
* KW076_06565: ATP-dependent helicase [K03657; EC 5.6.2.4]
* KW076_06580: ATP-dependent DNA helicase UvrD2 [K03657; EC 5.6.2.4]
* pcrA (KW076_12280): DNA helicase PcrA [K03657; EC 5.6.2.4]
* polA (KW076_08465): DNA polymerase I [K02335; EC 2.7.7.7]
* ligA (KW076_11410): NAD-dependent DNA ligase LigA [K01972; EC 6.5.1.2]
